# Pentose phosphate pathway - Cimex lectularius (bed bug)
KEGG pathway clec00030
Organism: Cimex lectularius (bed bug) (Eukaryotes > Animals > Insects > other Insecta)
Derived from the reference map by orthology, which does not show that the pathway is active here.
Class: Metabolism > Carbohydrate metabolism

The pentose phosphate pathway is a process of glucose turnover that produces NADPH as reducing equivalents and pentoses as essential parts of nucleotides. There are two different phases in the pathway. One is irreversible oxidative phase in which glucose-6P is converted to ribulose-5P by oxidative decarboxylation, and NADPH is generated. The other is reversible non-oxidative phase in which phosphorylated sugars are interconverted to generate xylulose-5P, ribulose-5P, and ribose-5P. Phosphoribosyl pyrophosphate (PRPP) formed from ribose-5P is an activated compound used in the biosynthesis of histidine and purine/pyrimidine nucleotides. This pathway map also shows the Entner-Doudoroff pathway where 6-P-gluconate is dehydrated and then cleaved into pyruvate and glyceraldehyde-3P.

Pentose phosphate pathway (Pentose phosphate cycle) (module M00004, complete in this genome):
Step 1: beta-D-Glucose 6-phosphate => D-Glucono-1,5-lactone 6-phosphate. beta-D-Glucose 6-phosphate + NADP+ <=> D-Glucono-1,5-lactone 6-phosphate + NADPH + H+ (R02736, EC 1.1.1.363, 1.1.1.49). Catalysed by glucose-6-phosphate 1-dehydrogenase: Zw (106665348). Alternatively: beta-D-Glucose 6-phosphate + NAD+ <=> D-Glucono-1,5-lactone 6-phosphate + NADH + H+ (R10907, EC 1.1.1.363). Catalysed by glucose-6-phosphate 1-dehydrogenase: Zw.
Step 2: D-Glucono-1,5-lactone 6-phosphate => 6-Phospho-D-gluconate. D-Glucono-1,5-lactone 6-phosphate + H2O <=> 6-Phospho-D-gluconate (R02035, EC 3.1.1.31). Catalysed by 6-phosphogluconolactonase: 106673917.
Step 3: 6-Phospho-D-gluconate => D-Ribulose 5-phosphate. 6-Phospho-D-gluconate + NADP+ <=> D-Ribulose 5-phosphate + CO2 + NADPH + H+ (R01528, EC 1.1.1.44). Catalysed by 6-phosphogluconate dehydrogenase: Pgd (106670775). Alternatively: 6-Phospho-D-gluconate + NAD+ <=> D-Ribulose 5-phosphate + CO2 + NADH + H+ (R10221, EC 1.1.1.343). Catalysed by 6-phosphogluconate dehydrogenase: Pgd.
Step 4: D-Ribulose 5-phosphate <=> D-Xylulose 5-phosphate (R01529, EC 5.1.3.1). Catalysed by ribulose-phosphate 3-epimerase: Rpe (106664655).
Step 5: From the product of step 3: D-Ribulose 5-phosphate <=> D-Ribose 5-phosphate. D-Ribose 5-phosphate <=> D-Ribulose 5-phosphate (R01056, EC 5.3.1.6). Catalysed by ribose 5-phosphate isomerase A: Rpi (106662004).
Step 6: D-Ribose 5-phosphate + D-Xylulose 5-phosphate <=> Sedoheptulose 7-phosphate + D-Glyceraldehyde 3-phosphate. Sedoheptulose 7-phosphate + D-Glyceraldehyde 3-phosphate <=> D-Ribose 5-phosphate + D-Xylulose 5-phosphate (R01641, EC 2.2.1.1). Catalysed by transketolase: 106664740.
Step 7: Sedoheptulose 7-phosphate + D-Glyceraldehyde 3-phosphate <=> D-Erythrose 4-phosphate + D-Fructose 6-phosphate (R08575, EC 2.2.1.2). Catalysed by transaldolase: Taldo (106669215).
Step 8: D-Erythrose 4-phosphate + D-Xylulose 5-phosphate <=> D-Fructose 6-phosphate + D-Glyceraldehyde 3-phosphate. D-Fructose 6-phosphate + D-Glyceraldehyde 3-phosphate <=> D-Erythrose 4-phosphate + D-Xylulose 5-phosphate (R01067, EC 2.2.1.1). Catalysed by transketolase: 106664740.
Step 9: D-Fructose 6-phosphate <=> alpha-D-Glucose 6-phosphate. alpha-D-Glucose 6-phosphate <=> D-Fructose 6-phosphate (R13199, EC 5.3.1.9). Catalysed by glucose-6-phosphate isomerase: Pgi (106672041).
Step 10: alpha-D-Glucose 6-phosphate <=> beta-D-Glucose 6-phosphate (R02739, EC 5.3.1.9). Catalysed by glucose-6-phosphate isomerase: Pgi.

Further reactions:
  D-Fructose 6-phosphate => D-Fructose 1,6-bisphosphate. ATP + D-Fructose 6-phosphate <=> ADP + D-Fructose 1,6-bisphosphate (R00756, EC 2.7.1.11). Catalysed by 6-phosphofructokinase 1: Pfk (106665081).
  D-Fructose 1,6-bisphosphate <=> D-Glyceraldehyde 3-phosphate. D-Fructose 1,6-bisphosphate <=> Glycerone phosphate + D-Glyceraldehyde 3-phosphate (R01068, EC 4.1.2.13). Catalysed by fructose-bisphosphate aldolase, class I: 106673814, Ald1 (106673874).
  D-Ribose 5-phosphate <=> 5-Phospho-alpha-D-ribose 1-diphosphate. ATP + D-Ribose 5-phosphate <=> AMP + 5-Phospho-alpha-D-ribose 1-diphosphate (R01049, EC 2.7.6.1). Catalysed by ribose-phosphate pyrophosphokinase: Prps (106673928), 106664970.
  D-Fructose 1,6-bisphosphate => D-Fructose 6-phosphate. D-Fructose 1,6-bisphosphate + H2O <=> D-Fructose 6-phosphate + Orthophosphate (R00762, EC 3.1.3.11). Catalysed by fructose-1,6-bisphosphatase I: 106667717, 106667719, 106667720, 106667721, fbp (106667722).
  alpha-D-Glucose 6-phosphate <=> beta-D-Fructose 6-phosphate (R02740, EC 5.3.1.9). Catalysed by glucose-6-phosphate isomerase: Pgi.
  D-Glycerate => 2-Phospho-D-glycerate. D-Glycerate + ATP <=> 2-Phospho-D-glycerate + ADP (R08572, EC 2.7.1.165). Catalysed by glycerate 2-kinase: 106670282.
  D-Glucose => D-Glucono-1,5-lactone. D-Glucose + Quinone <=> D-Glucono-1,5-lactone + Hydroquinone (R00305, EC 1.1.5.9). Catalysed by glucose 1-dehydrogenase (FAD, quinone): 112126917, Gld (106672783), 106661149.
  D-Glucono-1,5-lactone => D-Gluconic acid. D-Glucono-1,5-lactone + H2O <=> D-Gluconic acid (R01519, EC 3.1.1.17). Catalysed by gluconolactonase: 106672849.
  D-Ribose <=> D-Ribose 5-phosphate. ATP + D-Ribose <=> ADP + D-Ribose 5-phosphate (R01051, EC 2.7.1.15). Catalysed by ribokinase: 106662766.
  alpha-D-Ribose 1-phosphate <=> D-Ribose 5-phosphate (R01057, EC 5.4.2.2, 5.4.2.7). Catalysed by phosphoglucomutase: Pgm1 (106660918), 106663835; phosphoglucomutase / phosphopentomutase: Pgm2a (106668032).
  Sedoheptulose => Sedoheptulose 7-phosphate. ATP + Sedoheptulose <=> ADP + Sedoheptulose 7-phosphate (R01844, EC 2.7.1.14). Catalysed by sedoheptulokinase: 106674266.
  2-Deoxy-D-ribose 1-phosphate <=> 2-Deoxy-D-ribose 5-phosphate (R02749, EC 5.4.2.7). Catalysed by phosphoglucomutase / phosphopentomutase: Pgm2a.
  2-Deoxy-D-ribose 5-phosphate <=> D-Glyceraldehyde 3-phosphate. 2-Deoxy-D-ribose 5-phosphate <=> D-Glyceraldehyde 3-phosphate + Acetaldehyde (R01066, EC 4.1.2.4). Catalysed by deoxyribose-phosphate aldolase: Dera (106661123).
  Deoxyribose <=> 2-Deoxy-D-ribose 5-phosphate. 2-Deoxy-D-ribose 5-phosphate + ADP <=> Deoxyribose + ATP (R02750, EC 2.7.1.15). Catalysed by ribokinase: 106662766.

Modules complete in this genome:
  Pentose phosphate pathway (Pentose phosphate cycle) (M00004)
  PRPP biosynthesis, ribose-5P => PRPP (M00005)
  Pentose phosphate pathway, oxidative phase, glucose-6P => ribulose-5P (M00006)
  Pentose phosphate pathway, non-oxidative phase, fructose-6P => ribose-5P (M00007)
